# Protein homeostasis > ubiquitin-proteasome system > ubiquitin-fold protein deconjugation > SUMO deconjugation > peptidase (DeSI)

Organism: Citrus clementina
Source: MapMan bin assignment (PLAZA 5.0)

Genes assigned to this bin (1):
- LOC18048182 (desumoylating isopeptidase 1)

Identifier: 19.2.3.2.5
Parent bin: Protein homeostasis > ubiquitin-proteasome system > ubiquitin-fold protein deconjugation > SUMO deconjugation
